Kaposi sarcoma-associated herpesvirus infection - Sus scrofa (pig)
KEGG pathway ssc05167
Organism: Sus scrofa (pig) (Eukaryotes > Animals > Mammals > Artiodactyla)
The steps and any description are KEGG's general ones. This genome's genes are matched to them by orthology.
Class: Human Diseases > Infectious disease: viral

Kaposi sarcoma-associated herpesvirus (KSHV), also known as human herpesvirus 8 (HHV-8), is the most recently identified human tumor virus, and is associated with the pathogenesis of Kaposi's sarcoma (KS), primary effusion lymphoma (PEL), and Multicentric Castleman's disease (MCD). Like all other herpesviruses, KSHV displays two modes of life cycle, latency and lytic replication, which are characterized by the patterns of viral gene expression. Genes expressed in latency (LANA, v-cyclin, v-FLIP, Kaposins A, B and C and viral miRNAs) are mainly thought to facilitate the establishment of life long latency in its host and survival against the host innate, and adaptive immune surveillance mechanisms. Among the viral proteins shown to be expressed during lytic replication are potent signaling molecules such as vGPCR, vIL6, vIRFs, vCCLs, K1 and K15, which have been implicated experimentally in the angiogenic and inflammatory phenotype observed in KS lesions. Several of these latent viral and lytic proteins are known to transform host cells, linking KSHV with the development of severe human malignancies.

[Interactions and regulation (reference wiring, genes placed by orthology)]
Key: -> activation, -| inhibition, => induced expression, =| repressed expression, --- binding, -+- dissociation, ..> indirect effect, -/- lost interaction, ... state change.
TLR3 -> TICAM1
TICAM1 -> TRAF3
TRAF3 -> the complex of TBK1 + IKBKE
the complex of TBK1 + IKBKE -> IRF7; IRF3 (phosphorylation)
IRF7 -> IRF7; the complex of IRF7 + IRF3 (indirect effect)
IRF7 => IFNA1 group (IFNA1, IFN-ALPHA-13, IFN-ALPHA-15, 100153325 [IFNA], 100153661 [IFNA], IFN-ALPHA-8, IFN-ALPHA-17, IFN-ALPHA-10, 100156936 [IFNA], IFN-ALPHA-1, IFN-ALPHA-16, IFN-ALPHA-9, IFN-ALPHA-5, IFN-ALPHA-14, IFN-ALPHA-4, IFN-ALPHAOMEGA, 100737904 [IFNA])
the complex of IRF7 + IRF3 -> EP300/CREBBP
EP300/CREBBP => IFNB1
IRF3 -> IRF3 (indirect effect)
IRF3 -> EP300/CREBBP
IFNB1 group (IFNB1, IFNA1, IFN-ALPHA-13, IFN-ALPHA-15, 100153325 [IFNA], 100153661 [IFNA], IFN-ALPHA-8, IFN-ALPHA-17, IFN-ALPHA-10, 100156936 [IFNA], IFN-ALPHA-1, IFN-ALPHA-16, IFN-ALPHA-9, IFN-ALPHA-5, IFN-ALPHA-14, IFN-ALPHA-4, IFN-ALPHAOMEGA, 100737904 [IFNA]) -> IFNAR1/IFNAR2
IFNAR1/IFNAR2 -> JAK1; TYK2
JAK1 -> the complex of STAT2 + STAT1
the complex of STAT2 + STAT1 --- IRF9
IRF9 => IRF7; EIF2AK2
TYK2 -> the complex of STAT2 + STAT1
FAS -> FADD
FADD -> CASP8
CASP8 -> BID
BID -> BAX; BAK1
BAK1 -> CYCS group (CYCS, 100519295 [CYC], 100522842 [CYC], 100621347 [CYC]) (indirect effect)
CYCS group -> BAX (indirect effect)
CYCS group -> CASP9
CASP9 -> CASP3
MAPK13 group (MAPK13, MAPK14, MAPK11, MAPK12) --- MAP2K6; MAPKAPK2
MAPKAPK2 -| ZFP36 (phosphorylation)
ZFP36 -> IL6; CSF2 (indirect effect)
MAP2K6 --- MAPKAPK2
MAPK13 group -> MAPKAPK2 (phosphorylation)
TNFRSF1A -> TRADD
TRADD -> TRAF2
TRAF2 -> CHUK/IKBKB/IKBKG
CHUK/IKBKB/IKBKG phosphorylates NFKBIA
NFKB1/RELA -+- NFKBIA
the complex of ATG14 + PIK3C3 + BECN2/BECN1 -> MAP1LC3A/MAP1LC3B/MAP1LC3C
ATG3 -> MAP1LC3A/MAP1LC3B/MAP1LC3C
TP53 => CDKN1A
CDKN1A -| CDK4
CDK4 phosphorylates RB1
RB1 -+- E2F1/E2F2/E2F3
GNB1 group (GNB1, GNB2, GNB3, GNB4, GNB5, GNG2, GNG3, GNG4, GNG5, GNG7, GNG8, GNG10, GNG11, GNG12, GNG14, GNG13, GNGT1, 100621431 [GNGT2], 110255211 [GNGT2]) -> PIK3CG/PIK3R5/PIK3R6; HRAS/KRAS/NRAS
HRAS/KRAS/NRAS -> RAF1
RAF1 -> MAP2K1/MAP2K2 (phosphorylation)
MAP2K1/MAP2K2 -> MAPK1/MAPK3 (phosphorylation)
MAPK1/MAPK3 -> HIF1A; FOS/JUN (phosphorylation)
HIF1A => VEGFA; CXCL2/100525396 [CXCL1_2_3]; FGF2
FOS/JUN => VEGFA; ANGPT2; CXCL2/100525396 [CXCL1_2_3]; FGF2
PIK3CG/PIK3R5/PIK3R6 -> PREX1 (indirect effect)
PREX1 -> RAC1
RAC1 -> MAPK10/MAPK9/MAPK8 (indirect effect)
MAPK10/MAPK9/MAPK8 -> NFKB1/RELA
NFKB1/RELA => IL6; CXCL8; CXCL2/100525396 [CXCL1_2_3]; FGF2
SYK -> HRAS/KRAS/NRAS; PIK3CD group (PIK3CD, PIK3CA, PIK3CB, PIK3CG, PIK3R3, PIK3R1, PIK3R2, PIK3R5); PLCG2
PIK3CD group -> Phosphatidylinositol-3,4,5-trisphosphate
Phosphatidylinositol-3,4,5-trisphosphate -> AKT1/AKT2/AKT3
AKT1/AKT2/AKT3 -> MTOR (indirect effect)
AKT1/AKT2/AKT3 -> CHUK/IKBKB/IKBKG (phosphorylation)
NFKBIA -+- NFKB1/RELA
PLCG2 -> D-myo-Inositol 1,4,5-trisphosphate; Diacylglycerol
D-myo-Inositol 1,4,5-trisphosphate -> ITPR1/ITPR2/ITPR3
ITPR1/ITPR2/ITPR3 -> Calcium cation
Calcium cation -> CALM1 group (CALM1, CALML4, CALM2, CALML6, CALML5, CALM3)
CALM1 group --- PPP3CC group (PPP3CC, PPP3CB, PPP3CA, PPP3R2, PPP3R1)
PPP3CC group -> NFATC2 group (NFATC2, NFATC4, NFAT5, NFATC3, NFATC1) (dephosphorylation)
NFATC2 group => RCAN1; CXCL2/100525396 [CXCL1_2_3]; FGF2
PLCG1 -> D-myo-Inositol 1,4,5-trisphosphate; Diacylglycerol
MAP2K4/MAP2K7 -> MAPK10/MAPK9/MAPK8
MAPK10/MAPK9/MAPK8 -> FOS/JUN (phosphorylation)
IL6ST -> JAK2
JAK2 -> STAT3
GSK3B -| CTNNB1 (phosphorylation)
CTNNB1 -> TCF7 group (TCF7, TCF7L1, TCF7L2, LEF1)
TCF7 group => JUN; CREB1; CCND1; MYC

[Genes]
PIK3C3 (503700): phosphatidylinositol 3-kinase catalytic subunit type 3 [K00914; EC 2.7.1.137]
PIK3CD (100518131): phosphatidylinositol 4,5-bisphosphate 3-kinase catalytic subunit delta isoform isoform X1 [K00922; EC 2.7.1.153]
PIK3CA (100621789): phosphatidylinositol 4,5-bisphosphate 3-kinase catalytic subunit alpha isoform [K00922; EC 2.7.1.153]
PIK3CB (100622559): phosphatidylinositol 4,5-bisphosphate 3-kinase catalytic subunit beta isoform isoform X1 [K00922; EC 2.7.1.153]
PIK3CG (396979): phosphatidylinositol 4,5-bisphosphate 3-kinase catalytic subunit gamma isoform [K00922, K21289; EC 2.7.1.153, 2.7.1.153]
PLCG1 (100152497): 1-phosphatidylinositol 4,5-bisphosphate phosphodiesterase gamma-1 isoform X1 [K01116; EC 3.1.4.11]
CDK4 (100144492): cyclin-dependent kinase 4 [K02089; EC 2.7.11.22]
CTNNB1 (397657): catenin beta-1 [K02105]
BAX (396633): apoptosis regulator BAX isoform X1 [K02159]
CALM1 (100154056): calmodulin [K02183]
CALML4 (100519528): calmodulin-like 4 [K02183]
CALM2 (100522926): calmodulin [K02183]
CALML6 (100623661): LOW QUALITY PROTEIN: calmodulin-like protein 6 [K02183]
CALML5 (100738118): calmodulin-like protein 5 [K02183]
CALM3 (396838): calmodulin [K02183]
CASP3 (397244): caspase-3 [K02187; EC 3.4.22.56]
FADD (595129): FAS-associated death domain protein [K02373]
NFKB1 (751869): nuclear factor NF-kappa-B p105 subunit [K02580]
TCF7 (100512951): transcription factor 7 isoform X1 [K02620]
PIK3R3 (100511937): phosphatidylinositol 3-kinase regulatory subunit gamma isoform X1 [K02649]
PIK3R1 (100623707): phosphatidylinositol 3-kinase regulatory subunit alpha isoform X2 [K02649]
PIK3R2 (100739510): phosphatidylinositol 3-kinase regulatory subunit beta [K02649]
PIK3R5 (396851): phosphoinositide 3-kinase regulatory subunit 5 [K02649, K21290]
HRAS (110259208): GTPase HRas isoform X1 [K02833]
UBA52 (397418): ubiquitin-60S ribosomal protein L40 [K02927]
RPS27A (100514637): ubiquitin-40S ribosomal protein S27a [K02977]
GSK3B (100126852): glycogen synthase kinase-3 beta [K03083; EC 2.7.11.26]
TNFRSF1A (397020): tumor necrosis factor receptor superfamily member 1A precursor [K03158]
TRADD (100620340): tumor necrosis factor receptor type 1-associated DEATH domain protein [K03171]
TRAF2 (100513840): TNF receptor-associated factor 2 [K03173; EC 2.3.2.27]
TRAF3 (100156979): TNF receptor-associated factor 3 isoform X1 [K03174]
C3 (397072): complement C3 precursor [K03990]
CCR1 (414374): C-C chemokine receptor type 1 [K04176]
CCR3 (414373): C-C chemokine receptor type 3 [K04178]
CCR4 (100623410): C-C chemokine receptor type 4 [K04179]
CCR5 (414371): C-C chemokine receptor type 5 [K04180]
CCR8 (100622393): C-C chemokine receptor type 8 isoform X1 [K04183]
GNG12 (100270820): guanine nucleotide-binding protein G(I)/G(S)/G(O) subunit gamma-12 [K04347]
GNG14 (100520008): uncharacterized LOC105372280 homolog [K04347]
PPP3CC (100158082): serine/threonine-protein phosphatase 2B catalytic subunit gamma isoform isoform X4 [K04348; EC 3.1.3.16]
PPP3CB (396603): serine/threonine-protein phosphatase 2B catalytic subunit beta isoform isoform X3 [K04348; EC 3.1.3.16]
PPP3CA (397241): serine/threonine-protein phosphatase 2B catalytic subunit alpha isoform [K04348; EC 3.1.3.16]
RAF1 (100737448): RAF proto-oncogene serine/threonine-protein kinase isoform X1 [K04366; EC 2.7.11.1]
MAP2K1 (100233191): dual specificity mitogen-activated protein kinase kinase 1 [K04368; EC 2.7.12.2]
MAP2K2 (100525505): dual specificity mitogen-activated protein kinase kinase 2 [K04369; EC 2.7.12.2]
MAPK1 (100153927): mitogen-activated protein kinase 1 [K04371; EC 2.7.11.24]
MAPK3 (445013): mitogen-activated protein kinase 3 [K04371; EC 2.7.11.24]
MYC (448810): myc proto-oncogene protein [K04377]
FOS (100144486): proto-oncogene c-Fos [K04379]
FAS (396826): tumor necrosis factor receptor superfamily member 6 precursor [K04390]
RAC1 (100627149): ras-related C3 botulinum toxin substrate 1 [K04392]
CASP8 (595105): caspase-8 [K04398; EC 3.4.22.61]
CASP9 (100518913): caspase-9 isoform X1 [K04399; EC 3.4.22.62]
MAP2K4 (100520100): dual specificity mitogen-activated protein kinase kinase 4 isoform X2 [K04430; EC 2.7.12.2]
MAP2K7 (100520418): dual specificity mitogen-activated protein kinase kinase 7 isoform X5 [K04431; EC 2.7.12.2]
MAP2K6 (100625946): dual specificity mitogen-activated protein kinase kinase 6 isoform X1 [K04433; EC 2.7.12.2]
MAPK10 (100521736): mitogen-activated protein kinase 10 isoform X3 [K04440; EC 2.7.11.24]
MAPK9 (396609): mitogen-activated protein kinase 9 isoform X4 [K04440; EC 2.7.11.24]
MAPK8 (396610): mitogen-activated protein kinase 8 isoform X1 [K04440; EC 2.7.11.24]
MAPK13 (100155841): mitogen-activated protein kinase 13 isoform X1 [K04441; EC 2.7.11.24]
MAPK14 (100156630): mitogen-activated protein kinase 14 isoform X1 [K04441; EC 2.7.11.24]
MAPK11 (110260605): mitogen-activated protein kinase 11 isoform X1 [K04441; EC 2.7.11.24]
MAPK12 (574062): mitogen-activated protein kinase 12 [K04441; EC 2.7.11.24]
MAPKAPK2 (100521986): LOW QUALITY PROTEIN: MAP kinase-activated protein kinase 2 [K04443; EC 2.7.11.1]
NFATC2 (100134969): nuclear factor of activated T-cells, cytoplasmic 2 [K04446, K17332]
NFATC4 (100154469): nuclear factor of activated T-cells, cytoplasmic 4 isoform X1 [K04446, K17334]
NFAT5 (100516737): nuclear factor of activated T-cells 5, tonicity-responsive [K04446]
NFATC3 (100739450): nuclear factor of activated T-cells, cytoplasmic 3 isoform X1 [K04446, K17333]
NFATC1 (397318): nuclear factor of activated T-cells, cytoplasmic 1 [K04446]
JAK2 (397201): tyrosine-protein kinase JAK2 [K04447; EC 2.7.10.2]
JUN (396913): transcription factor AP-1 [K04448]
TP53 (397276): cellular tumor antigen p53 [K04451]
AKT1 (100126861): RAC-alpha serine/threonine-protein kinase [K04456; EC 2.7.11.1]
AKT2 (100127478): RAC-beta serine/threonine-protein kinase [K04456; EC 2.7.11.1]
AKT3 (100513811): RAC-gamma serine/threonine-protein kinase [K04456; EC 2.7.11.1]
CHUK (100135662): inhibitor of nuclear factor kappa-B kinase subunit alpha [K04467; EC 2.7.11.10]
TCF7L1 (100523899): LOW QUALITY PROTEIN: transcription factor 7-like 1 [K04490]
TCF7L2 (100153922): transcription factor 7-like 2 isoform X26 [K04491]
LEF1 (100170126): lymphoid enhancer-binding factor 1 [K04492]
EP300 (100156226): LOW QUALITY PROTEIN: histone acetyltransferase p300 [K04498; EC 2.3.1.48]
CREBBP (100620215): CREB-binding protein [K04498; EC 2.3.1.48]
CCND1 (100738589): G1/S-specific cyclin-D1 [K04503]
GNB1 (110261346): guanine nucleotide-binding protein G(I)/G(S)/G(T) subunit beta-1 [K04536]
GNB2 (100516546): guanine nucleotide-binding protein G(I)/G(S)/G(T) subunit beta-2 [K04537]
GNB4 (100524280): guanine nucleotide-binding protein subunit beta-4 [K04538]
GNB5 (100157949): guanine nucleotide-binding protein subunit beta-5 [K04539]
GNG3 (100620948): guanine nucleotide-binding protein G(I)/G(S)/G(O) subunit gamma-3 isoform X1 [K04540]
GNG4 (102167388): guanine nucleotide-binding protein G(I)/G(S)/G(O) subunit gamma-4 [K04541]
GNG5 (102166994): guanine nucleotide-binding protein G(I)/G(S)/G(O) subunit gamma-5 [K04542]
GNG7 (100621275): guanine nucleotide-binding protein G(I)/G(S)/G(O) subunit gamma-7 [K04543]
GNG8 (100622520): guanine nucleotide-binding protein G(I)/G(S)/G(O) subunit gamma-8 isoform X1 [K04544]
GNG10 (100515992): guanine nucleotide-binding protein G(I)/G(S)/G(O) subunit gamma-10 isoform X1 [K04545]
GNG11 (100522202): guanine nucleotide-binding protein G(I)/G(S)/G(O) subunit gamma-11 [K04546]
GNG13 (100511870): guanine nucleotide-binding protein G(I)/G(S)/G(O) subunit gamma-13 [K04547]
GNGT1 (100519790): guanine nucleotide-binding protein G(T) subunit gamma-T1 isoform X1 [K04548]
100621431: uncharacterized protein LOC100621431 isoform X1 [K04549]
110255211: guanine nucleotide-binding protein G(I)/G(S)/G(O) subunit gamma-T2 isoform X2 [K04549]
STAT3 (733648): signal transducer and activator of transcription 3 [K04692]
IRF9 (780415): interferon regulatory factor 9 [K04693]
BID (594852): BH3-interacting domain death agonist [K04726]
NFKBIA (406188): NF-kappa-B inhibitor alpha [K04734]
RELA (100135665): transcription factor p65 [K04735]
ITPR1 (397454): inositol 1,4,5-trisphosphate receptor type 1 isoform X1 [K04958]
ITPR2 (100517279): inositol 1,4,5-trisphosphate receptor type 2 isoform X1 [K04959]
ITPR3 (100155015): inositol 1,4,5-trisphosphate receptor type 3 isoform X1 [K04960]
IL6ST (100037294): interleukin-6 receptor subunit beta precursor [K05060]
IFNAR1 (396658): interferon alpha/beta receptor 1 precursor [K05130]
IFNAR2 (100533555): interferon alpha/beta receptor 2 [K05131]
IFNGR1 (100152238): interferon gamma receptor 1 precursor [K05132]
TLR3 (100037937): toll-like receptor 3 precursor [K05401]
IL6 (399500): interleukin-6 precursor [K05405]
TBK1 (100125828): serine/threonine-protein kinase TBK1 [K05410; EC 2.7.11.10]
IRF3 (396656): interferon regulatory factor 3 [K05411]
CD86 (397441): T-lymphocyte activation antigen CD86 precursor [K05413]
IFN-ALPHA-13 (100152100): uncharacterized protein LOC100152100 precursor [K05414]
IFN-ALPHA-15 (100152504): uncharacterized protein LOC100152504 precursor [K05414]
100153325: interferon alpha-2 precursor [K05414]
100153661: interferon alpha-14 precursor [K05414]
IFN-ALPHA-8 (100153724): uncharacterized protein LOC100153724 precursor [K05414]
IFN-ALPHA-17 (100154938): uncharacterized protein LOC100154938 precursor [K05414]
IFN-ALPHA-10 (100156561): interferon-alpha-10 precursor [K05414]
100156936: interferon alpha-11 precursor [K05414]
IFN-ALPHA-1 (100157352): interferon-alpha-1 precursor [K05414]
IFN-ALPHA-16 (100157735): uncharacterized protein LOC100157735 precursor [K05414]
IFN-ALPHA-9 (100157766): uncharacterized protein LOC100157766 precursor [K05414]
IFN-ALPHA-5 (100303758): interferon, alpha 5 precursor [K05414]
IFN-ALPHA-14 (100310804): interferon alpha [K05414]
IFN-ALPHA-4 (100310805): interferon alpha [K05414]
IFN-ALPHAOMEGA (100310806): interferon-alphaomega precursor [K05414]
100737904: interferon alpha-1-like [K05414]
IFNA1 (397686): interferon alpha-1 precursor [K05414]
IFNB1 (445459): interferon beta precursor [K05415]
CSF2 (397208): granulocyte-macrophage colony-stimulating factor precursor [K05427]
VEGFA (397157): vascular endothelial growth factor A precursor [K05448]
ANGPT2 (396730): angiopoietin-2 precursor [K05466]
100525396: growth-regulated protein homolog gamma-like isoform X1 [K05505]
CXCL2 (414904): C-X-C motif chemokine 2 precursor [K05505]
SRC (100154503): proto-oncogene tyrosine-protein kinase Src isoform X3 [K05704; EC 2.7.10.2]
TICAM1 (100623776): TIR domain-containing adapter molecule 1 [K05842]
LYN (100152890): tyrosine-protein kinase Lyn isoform X1 [K05854; EC 2.7.10.2]
SYK (100125540): tyrosine-protein kinase SYK [K05855; EC 2.7.10.2]
PLCG2 (100518663): 1-phosphatidylinositol 4,5-bisphosphate phosphodiesterase gamma-2 isoform X1 [K05859; EC 3.1.4.11]
CREB1 (100736562): cyclic AMP-responsive element-binding protein 1 isoform X1 [K05870]
CREB1 (397449): cAMP responsive element binding protein 1 [K05870]
PPP3R2 (100625117): calcineurin subunit B type 2 [K06268]
PPP3R1 (100627903): calcineurin subunit B type 1 [K06268]
ICAM1 (396750): intercellular adhesion molecule 1 precursor [K06490]
RB1 (100151828): retinoblastoma-associated protein [K06618]
E2F3 (100154407): transcription factor E2F3 isoform X1 [K06620]
CDKN1A (100152215): LOW QUALITY PROTEIN: cyclin-dependent kinase inhibitor 1 [K06625]
SLA-3 (100037288): MHC class I antigen 3 precursor [K06751]
SLA-1B (100037293): MHC class I antigen 1 isoform X2 [K06751]
SLA-5B (100135029): MHC class I antigen 5 precursor [K06751]
SLA-2 (100135031): MHC class I antigen 2 precursor [K06751]
SLA-8 (100135036): MHC class I antigen 8 precursor [K06751]
SLA-6 (100135037): MHC class I antigen 6 precursor [K06751]
SLA-1A (100513601): MHC class I antigen [K06751]
SLA-7 (396650): MHC class I antigen 7 precursor [K06751]
MTOR (100127359): serine/threonine-protein kinase mTOR [K07203; EC 2.7.11.1]
IKBKB (100101471): inhibitor of nuclear factor kappa-B kinase subunit beta [K07209; EC 2.7.11.10]
IKBKG (100127355): NF-kappa-B essential modulator [K07210]
IKBKE (100519508): inhibitor of nuclear factor kappa-B kinase subunit epsilon isoform X1 [K07211; EC 2.7.11.10]
GNB3 (100154522): guanine nucleotide-binding protein G(I)/G(S)/G(T) subunit beta-3 [K07825]
GNG2 (102165618): guanine nucleotide-binding protein G(I)/G(S)/G(O) subunit gamma-2 [K07826]
KRAS (100518251): GTPase KRas isoform X2 [K07827]
NRAS (100739349): GTPase NRas precursor [K07828]
100153163: MHC class I-related protein [K07985]
HIF1A (396696): hypoxia-inducible factor 1-alpha [K08268]
BECN2 (100512673): beclin-2 [K08334]
BECN1 (733576): beclin-1 [K08334]
ATG3 (100157190): ubiquitin-like-conjugating enzyme ATG3 [K08343]
CYCS (100170131): cytochrome c [K08738]
100519295: cytochrome c [K08738]
100522842: cytochrome c [K08738]
100621347: cytochrome c [K08738]
UBB (100125968): polyubiquitin-B [K08770]
UBC (396966): polyubiquitin-C [K08770]
HCK (100526085): tyrosine-protein kinase HCK isoform X1 [K08893; EC 2.7.10.2]
E2F2 (110261113): transcription factor E2F2 [K09389]
IRF7 (100037289): interferon regulatory factor 7 [K09447]
CXCL8 (396880): interleukin-8 precursor [K10030]
CLEC2B (100520839): uncharacterized protein LOC100520839 [K10071]
MAP1LC3A (100322893): microtubule-associated proteins 1A/1B light chain 3A [K10435]
MAP1LC3B (100462754): microtubule-associated proteins 1A/1B light chain 3B [K10435]
MAP1LC3C (100512852): microtubule-associated proteins 1A/1B light chain 3C [K10435]
JAK1 (397202): tyrosine-protein kinase JAK1 [K11217; EC 2.7.10.2]
TYK2 (397363): non-receptor tyrosine-protein kinase TYK2 [K11219; EC 2.7.10.2]
STAT1 (396655): signal transducer and activator of transcription 1 [K11220]
STAT2 (396923): signal transducer and activator of transcription 2 [K11221]
PTGS2 (397590): prostaglandin G/H synthase 2 precursor [K11987; EC 1.14.99.1]
PREX1 (100621481): phosphatidylinositol-3,4,5-trisphosphate-dependent Rac exchanger 1 protein [K12365]
BAK1 (397543): bcl-2 homologous antagonist/killer isoform X2 [K14021]
ZFP36 (100316849): zinc finger protein 36, C3H type, homolog (mouse) [K15308]
EIF2AK2 (397588): interferon-induced, double-stranded RNA-activated protein kinase [K16195; EC 2.7.11.1]
E2F1 (100153846): transcription factor E2F1 [K17454]
ATG14 (100155666): beclin 1-associated autophagy-related key regulator [K17889]
RCAN1 (100511902): calcipressin-1 [K17901]
FGF2 (397643): fibroblast growth factor 2 [K18497]
PIK3R6 (100034246): phosphoinositide 3-kinase regulatory subunit 6 isoform X1 [K21290]
CD200R1 (100155169): cell surface glycoprotein CD200 receptor [K21668]
CD200R1L (100516043): cell surface glycoprotein CD200 receptor [K21668]
